L-valine degradation in Nocardia pseudobrasiliensis

Class: Amino-acid degradation. Proteins placed by automatic annotation (unreviewed entries).

Member: 3-hydroxyisobutyrate dehydrogenase (EC 1.1.1.31). Genes: DFR76_10849 (A0A370I0D6)
  3-hydroxy-2-methylpropanoate + NAD(+) = 2-methyl-3-oxopropanoate + NADH + H(+) [RHEA:17681]
